# Chloroalkane and chloroalkene degradation - Thiovibrio sp. Mzg5
KEGG pathway thiv00625
Organism: Thiovibrio sp. Mzg5
Projected from a reference pathway through KEGG orthologs, so not all of it need apply to this organism.
Only part of this genome's gene assignments is listed here.
Class: Metabolism > Xenobiotics biodegradation and metabolism

Reactions
Acetylene => Ethylene. Acetylene + Reduced ferredoxin + 2 H+ + ATP + H2O <=> Ethylene + Oxidized ferredoxin + ADP + Orthophosphate (R05496, EC 1.18.6.1). Catalysed by nitrogenase iron protein NifH: nifH (MDB5_18380).
